Propanoate metabolism - Roseburia rectibacter
KEGG pathway rrk00640
Organism: Roseburia rectibacter (Prokaryotes > Bacteria > Clostridia > Roseburia)
Derived from the reference map by orthology, which does not show that the pathway is active here.
Class: Metabolism > Carbohydrate metabolism

Reactions
- Propanoyl-CoA <=> Propenoyl-CoA. Electron-transferring flavoprotein + Propanoyl-CoA <=> Reduced electron-transferring flavoprotein + Propenoyl-CoA (R04432, EC 1.3.8.1). Catalysed by butyryl-CoA dehydrogenase: H8S51_016185.
- Propanoyl-CoA => 2-Oxobutanoate. 2 Oxidized ferredoxin + 2-Oxobutanoate + CoA <=> 2 Reduced ferredoxin + Propanoyl-CoA + CO2 + 2 H+ (R01199, EC 1.2.7.1). Catalysed by pyruvate ferredoxin oxidoreductase alpha subunit: H8S51_000395; pyruvate ferredoxin oxidoreductase gamma subunit: H8S51_000390.
- Propanoyl phosphate <=> Propanoyl-CoA. Propanoyl-CoA + Orthophosphate <=> Propanoyl phosphate + CoA (R00921, EC 2.3.1.8). Catalysed by phosphate acetyltransferase: pta (H8S51_000050).
- 2-Oxobutanoate <=> Propanoyl-CoA. 2-Oxobutanoate + CoA <=> Propanoyl-CoA + Formate (R06987, EC 2.3.1.54). Catalysed by formate C-acetyltransferase: pflB (H8S51_003900).
- Propanoate <=> Propanoyl phosphate. ATP + Propanoate <=> ADP + Propanoyl phosphate (R01353, EC 2.7.2.1). Catalysed by acetate kinase: H8S51_006115.
- 2-Hydroxybutanoic acid <=> 2-Oxobutanoate. 2-Hydroxybutanoic acid + NAD+ <=> 2-Oxobutanoate + NADH + H+ (R01000, EC 1.1.1.27). Catalysed by L-lactate dehydrogenase: H8S51_011325, H8S51_017435.
- Glycerone phosphate => Methylglyoxal. Glycerone phosphate <=> Methylglyoxal + Orthophosphate (R01016, EC 4.2.3.3). Catalysed by methylglyoxal synthase: H8S51_008285, H8S51_010130.
- Propane-1,2-diol <=> (S)-Lactaldehyde. Propane-1,2-diol + NAD+ <=> (S)-Lactaldehyde + NADH + H+ (R02257, EC 1.1.1.77). Catalysed by lactaldehyde reductase: fucO (H8S51_006635).
